Purine nucleoside salvage in Thermosipho melanesiensis BI429

Class: Purine metabolism. Proteins placed by automatic annotation (unreviewed entries).

Other members. Genes: Tmel_0852 (A6LLB2), Tmel_1526 (A6LN70)
